CTP biosynthesis via salvage pathway in Lacticaseibacillus brantae DSM 23927

Class: Pyrimidine metabolism. Proteins placed by automatic annotation (unreviewed entries).

Sub-pathway: CTP from cytidine
Step 1 of 3: uridine/cytidine kinase (EC 2.7.1.48). Genes: udk (FC34_GL000561, A0A0R2AZT7)
  cytidine + ATP = CMP + ADP + H(+) [RHEA:24674]
  uridine + ATP = UMP + ADP + H(+) [RHEA:16825]
